Protein modification > targeting peptide maturation > mitochondrion > IMP inner mitochondrial membrane signal peptidase heterodimer > component IMP1
Sequoiadendron giganteum, MapMan bin assignment (PLAZA 5.0)

Identifier: 18.11.2.1.1
Parent bin: Protein modification > targeting peptide maturation > mitochondrion > IMP inner mitochondrial membrane signal peptidase heterodimer

Genes assigned to this bin (1):
- SEGI_27057
